Kynureninase (flu-2, UniProt Q18026)

Organism: Caenorhabditis elegans
EC: 3.7.1.3

Function:
Catalyzes the cleavage of L-kynurenine (L-Kyn) and L-3-hydroxykynurenine (L-3OHKyn) into anthranilic acid (AA) and 3-hydroxyanthranilic acid (3-OHAA), respectively.

Reactions catalysed:
N'-Formylkynurenine + Water => Formylanthranilic acid + L-Alanine
L-Kynurenine + Water => 2-Aminobenzoic acid + L-Alanine
L-3-Hydroxykynurenine + Water => 3-Hydroxyanthranilic acid + L-Alanine